Organism: Aquitalea magnusonii. Proteins placed by automatic annotation (unreviewed entries).

Sub-pathway: cob(II)yrinate a,c-diamide from sirohydrochlorin (anaerobic route)
Step 6 of 10: cobalt-precorrin-5B (C(1))-methyltransferase (EC 2.1.1.195). Genes: cbiD (DFR38_101347, A0A318JZT0), cbiD (DLM_2220, A0A3G9GEE1)
  Co-precorrin-5B + S-adenosyl-L-methionine = Co-precorrin-6A + S-adenosyl-L-homocysteine [RHEA:26285]

Sub-pathway: precorrin-2 from uroporphyrinogen III
Step 1 of 1: uroporphyrinogen-III C-methyltransferase (EC 2.1.1.107); precorrin-2 dehydrogenase (EC 1.3.1.76); sirohydrochlorin ferrochelatase (EC 4.99.1.4). Genes: cysG (DFR38_11074, A0A318JCI7), cysG (DLM_3546, A0A3G9GMR3)
  uroporphyrinogen III + 2 S-adenosyl-L-methionine = precorrin-2 + 2 S-adenosyl-L-homocysteine + H(+) [RHEA:32459]
  precorrin-2 + NAD(+) = sirohydrochlorin + NADH + 2 H(+) [RHEA:15613]
  siroheme + 2 H(+) = sirohydrochlorin + Fe(2+) [RHEA:24360]

Sub-pathway: cob(II)yrinate a,c-diamide from precorrin-2 (aerobic route)
Step 1 of 10: precorrin-2 C(20)-methyltransferase (EC 2.1.1.130). Genes: DFR38_101348 (A0A318JKZ4), DLM_2221 (A0A3G9GKF8)
  precorrin-2 + S-adenosyl-L-methionine = precorrin-3A + S-adenosyl-L-homocysteine + H(+) [RHEA:16841]

Sub-pathway: adenosylcobalamin from cob(II)yrinate a,c-diamide
Step 2 of 7: corrinoid adenosyltransferase (EC 2.5.1.17). Genes: DFR38_101353 (A0A318JMV4), DLM_2226 (A0A3G9GHV7)
  2 cob(II)yrinate a,c diamide + reduced [electron-transfer flavoprotein] + 2 ATP = 2 adenosylcob(III)yrinate a,c-diamide + 2 triphosphate + oxidized [electron-transfer flavoprotein] + 3 H(+) [RHEA:11528]
  2 cob(II)alamin + reduced [electron-transfer flavoprotein] + 2 ATP = 2 adenosylcob(III)alamin + 2 triphosphate + oxidized [electron-transfer flavoprotein] + 3 H(+) [RHEA:28671]
Step 5 of 7: adenosylcobinamide-phosphate guanylyltransferase (EC 2.7.7.62); adenosylcobinamide kinase (EC 2.7.1.156). Genes: DFR38_114112 (A0A318JAP2), DLM_3804 (A0A3G9GHN8)
  adenosylcob(III)inamide phosphate + GTP + H(+) = adenosylcob(III)inamide-GDP + diphosphate [RHEA:22712]
  adenosylcob(III)inamide + GTP = adenosylcob(III)inamide phosphate + GDP + H(+) [RHEA:15765]
  adenosylcob(III)inamide + ATP = adenosylcob(III)inamide phosphate + ADP + H(+) [RHEA:15769]
Step 7 of 7: adenosylcobinamide-GDP ribazoletransferase (EC 2.7.8.26). Genes: cobS (DFR38_114117, A0A318JA96), cobS (DLM_3807, A0A3G9GNE3)
  alpha-ribazole + adenosylcob(III)inamide-GDP = adenosylcob(III)alamin + GMP + H(+) [RHEA:16049]
  alpha-ribazole 5'-phosphate + adenosylcob(III)inamide-GDP = adenosylcob(III)alamin 5'-phosphate + GMP + H(+) [RHEA:23560]

Not placed at a step:
Member: threonine-phosphate decarboxylase (EC 4.1.1.81). Genes: DFR38_101340 (A0A318K9I7), DLM_2213 (A0A3G9GDA2)
  O-phospho-L-threonine + H(+) = (R)-1-aminopropan-2-yl phosphate + CO2 [RHEA:11492]
Other members. Genes: DLM_2222 (A0A0F3K386), DLM_2218 (A0A0F3K3H6), cbiN (DFR38_102123, A0A318JI33), DFR38_101345 (A0A318JJS4), cbiM (DFR38_102122, A0A318JL62), DFR38_101346 (A0A318JR83), cobD (DFR38_101339, A0A318JRJ3), cobQ (DFR38_101338, A0A318JRZ6), DFR38_101349 (A0A318JS05), cobD (DFR38_108143, A0A318K3V1), DFR38_101351 (A0A318K9J4), cbiN (DLM_0396, A0A3G9G7R0), cobD (DLM_0190, A0A3G9GAK5), cbiM (DLM_0395, A0A3G9GEN1), DLM_2219 (A0A3G9GEP6), DLM_2224 (A0A3G9GGT6), cobD (DLM_2212, A0A3G9GJY2), cobQ (DLM_2211, A0A3G9GKE7)

Pathway: adenosylcobalamin biosynthesis (cofactor biosynthesis) in Aquitalea magnusonii.
